Organism: Agromyces fucosus. Proteins placed by automatic annotation (unreviewed entries).

Member: cytochrome-c oxidase (EC 7.1.1.9). Genes: ctaD (ESP57_01360, A0A4Q2JTA7)
  4 Fe(II)-[cytochrome c] + O2 + 8 H(+)(in) = 4 Fe(III)-[cytochrome c] + 2 H2O + 4 H(+)(out) [RHEA:11436]

Pathway: oxidative phosphorylation (energy metabolism) in Agromyces fucosus.
